RNA processing > pre-mRNA splicing > U2-type-intron-specific major spliceosome > U2 small nuclear ribonucleoprotein particle (snRNP) > splicing factor 3B complex > component SF3B2
Vanilla planifolia, MapMan bin assignment (PLAZA 5.0)

Identifier: 16.2.1.2.4.2
Parent bin: RNA processing > pre-mRNA splicing > U2-type-intron-specific major spliceosome > U2 small nuclear ribonucleoprotein particle (snRNP) > splicing factor 3B complex

Genes assigned to this bin (1):
- HPP92_014808
